52773.3 (emmamglass/PATHGENN): Reactions with no subsystem
Organism: Schaalia meyeri
81 reactions and 74 genes.
Gene identifiers with a prefix, such as amy:ADJ76_03385, appear to be sequence matches in KEGG and can belong to other species.

1. Dihydrolipoamide Dehydrogenase (rxn38078_c), EC 1.8.1.4
   Dihydrolipoamide + NAD <-> Lipoamide + NADH + H+  (cytosol)
   Genes: amy:ADJ76_03385 or ntp:CRH09_11370 or amy:ADJ76_05910

2. PYRUVATEDECARB-RXN (rxn38276_c), EC 1.2.4.1
   Pyruvate + H+ + Lipoamide -> CO2 + S-Acetyldihydrolipoamide  (cytosol)
   Genes: amy:ADJ76_03635

3. 3-Methyl-2-Oxobutanoate:Lipoamide Oxidoreductase(Decarboxylating And Acceptor-2-Methylpropanoylating) (rxn30541_c), EC 1.2.4.4
   H+ + 3-Methyl-2-oxobutanoate + Lipoamide -> S-(2-Methylpropionyl)-dihydrolipoamide + CO2  (cytosol)
   Genes: amy:ADJ76_05905

4. 2-oxoisovalerate dehydrogenase, putative / 3-methyl-2-oxobutanoate dehydrogenase, putative / branched-chain alpha-keto acid dehydrogenase E1 alpha subunit, putative (rxn31250_c), EC 1.2.4.4
   2-Oxo-3-methylvalerate + H+ + Lipoamide <-> S-(2-Methylbutanoyl)-dihydrolipoamide + CO2  (cytosol)
   Genes: amy:ADJ76_05905

5. R05617_c (rxn31476_c)
   14 Farnesylfarnesylgeraniol + 37 1-4-Dihydroxy-2-naphthoate <-> 47 2dmmq7 + 27 CO2 + 14 PPi + 135 H+  (cytosol)
   Genes: amy:ADJ76_06285

6. Pled (rxn26310_c), EC 2.7.7.65
   2 GTP <-> cdiGMP + 2 PPi + 2 H+  (cytosol)
   Genes: acp:A2cp1_3625 or scl:sce1764 or msd:MYSTI_04949 or din:Selin_2550 or pcay:FRD00_14370 or hax:BALOs_2501 or mbu:Mbur_1899 or cpaf:C6V80_04745 or wsu:WS0344

7. ATP:adenylylsulfate 3'-phosphotransferase (rxn03372_c), EC 2.7.1.25
   Adenylylselenate + ATP <-> 3'-Phosphoadenylylselenate + ADP + H+  (cytosol)
   Genes: nde:NIDE0411 or azz:DEW08_13305 or rey:O5Y_00635 or pmob:HG718_01310 or brc:BCCGELA001_32535

8. ATP:N-acetyl-D-glucosamine 1-phosphotransferase (rxn15882_c), EC 2.7.1.162
   ATP + N-Acetyl-beta-D-glucosamine <-> 2-acetamido-2-deoxy-1-O-phosphonato-alpha-D-glucopyranose + ADP + H+  (cytosol)
   Genes: pacd:EGX94_02510 or mro:MROS_1678

9. (FeFe)-hydrogenase (rxn35454_c), EC 1.12.7.2, 1.12.99.-
   2 Reducedferredoxin + 2 H+ <-> 2 Oxidizedferredoxin + H2  (cytosol)
   Genes: cpo:COPRO5265_0933 or tsi:TSIB_1299 or thg:TCELL_1277

10. rxn41598_c, EC 1.18.6.2
   12 Reduced-ferredoxins + 40 H2O + 40 ATP + N2 <-> 12 Oxidized-ferredoxins + 40 ADP + 40 Phosphate + 2 NH3 + 26 H+ + 3 H2  (cytosol)

11. Monocarboxylic acid amide amidohydrolase (rxn06522_c), EC 3.5.1.4
   Monocarboxylic acid amide + H2O <-> Carboxylic acid + NH3  (cytosol)
   Genes: lagg:B0E33_10030

12. (3R)-3-hydroxyacyl-CoA hydro-lyase (rxn16544_c), EC 4.2.1.119
   (R)-3-Hydroxyacyl-CoA <-> trans-2-Enoyl-CoA + H2O  (cytosol)
   Genes: pcay:FRD00_09620

13. N-Acetylmuramoyl-Ala amidohydrolase (rxn02875_c), EC 3.5.1.28
   N-Acetylmuramoyl-Ala + H2O <-> N-Acetyl-D-muramoate + L-Alanine  (cytosol)
   Genes: cbb:CLD_1430 or micg:GJV80_20440 or sala:ESZ53_09815 or bwd:CT694_28160

14. Protein biosynthesis (protein_rxn)
   0.5 L-Alanine + 0.25 L-Arginine + 0.5 L-Asparagine + 0.5 L-Aspartate + 0.05 L-Cysteine + 0.25 L-Glutamine + 0.5 L-Glutamate + 0.5 Glycine + 0.05 L-Histidine + 0.5 L-Isoleucine + 0.5 L-Leucine + 0.5 L-Lysine + 0.25 L-Methionine + 0.5 L-Phenylalanine + 0.25 L-Proline + 0.5 L-Serine + 0.5 L-Threonine + 0.05 L-Tryptophan + 0.25 L-Tyrosine + 0.5 L-Valine + H2O + 20 ATP -> Protein biosynthesis + 20 ADP + 20 Phosphate  (cytosol)

15. Biomass Reaction (biomass_GmNeg)
   0.4 Protein biosynthesis + 0.15 RNA transcription + 0.05 DNA replication + 0.05 Lipid + 0.2 Cofactor Pool + 20 H2O + 20 ATP -> Biomass + 20 ADP + 20 Phosphate  (cytosol)

16. (S)-2-Acetolactate pyruvate-lyase (carboxylating) (rxn34626_c), EC 2.2.1.6
   2-Hydroxyethyl-ThPP + Pyruvate <-> TPP + (2S)-2-hydroxy-2-methyl-3-oxobutanoate  (cytosol)
   Genes: amy:ADJ76_01835 or amy:ADJ76_01830

17. (S)-2-Aceto-2-hydroxybutanoate pyruvate-lyase (carboxylating) (rxn31792_c), EC 2.2.1.6
   2-Oxobutyrate + 2-Hydroxyethyl-ThPP <-> 2-Aceto-2-hydroxybutanoate + TPP  (cytosol)
   Genes: amy:ADJ76_01835 or amy:ADJ76_01830

18. 2-Acetolactate pyruvate-lyase (carboxylating) (rxn33391_c), EC 2.2.1.6
   Pyruvate + 2-Hydroxyethyl-ThPP <-> TPP + ALCTT  (cytosol)
   Genes: amy:ADJ76_01835 or amy:ADJ76_01830

19. Geranylgeranyl Reductase (rxn31424_c)
   Geranylgeranyl diphosphate + NADPH + 5 H+ <-> NADP + Phytyl diphosphate  (cytosol)
   Genes: hha:Hhal_1602

20. NADH:(quinone-acceptor) oxidoreductase (rxn06429_c), EC 1.6.5.2
   Vitamin K + NADH + H+ <-> Reduced Vitamin K + NAD  (cytosol)
   Genes: amy:ADJ76_04610 or bcz:BCE33L3128 or amy:ADJ76_07975 or dat:HRM2_16600 or fki:FK004_05220

21. UDP-glucose:ditrans,octacis-undecaprenyl-phosphate glucose phosphotransferase (rxn16485_c), EC 2.7.8.31
   (2Z,6Z,10Z,14Z,18Z,22Z,26Z,30Z,34E,38E)-3,7,11,15,19,23,27,31,35,39,43-undecamethyltetratetraconta-2,6,10,14,18,22,26,30,34,38,42-undecaen-1-yl phosphate + UDP-glucose <-> alpha-D-Glucopyranosyl-diphospho-ditrans,octacis-undecaprenol + UMP  (cytosol)
   Genes: bbt:BBta_1068

22. Purine-Nucleoside:Phosphate Ribosyltransferase (rxn01684_c), EC 2.4.2.1
   Purine + Ribose 1-phosphate -> Nebularine + Phosphate  (cytosol)
   Genes: amy:ADJ76_00720 or amy:ADJ76_04585

23. deoxycholoyl-CoA hydrolase (rxn05048_c), EC 3.1.2.26
   Deoxycholoyl-CoA + H2O -> Deoxycholate + CoA + H+  (cytosol)
   Genes: ag:AAC45415

24. dTDPglucose 4-epimerase (rxn32605_c), EC 5.1.3.2
   dTDPglucose <-> dTDP-galactose  (cytosol)
   Genes: amy:ADJ76_05295 or amy:ADJ76_01305

25. Atp:L-Selenomethione S-Adenosyltransferase (rxn03264_c), EC 2.5.1.6
   H2O + ATP + Selenomethionine <-> Se-Adenosylselenomethionine + Phosphate + PPi + H+  (cytosol)
   Genes: amy:ADJ76_03210

26. Os03g0599800 protein (rxn21936_c), EC 5.4.99.30
   UDP-L-arabinofuranose <-> UDP-L-arabinose  (cytosol)
   Genes: amy:ADJ76_03910

27. 4-(phosphonooxy)threonine:NAD oxidoreductase (rxn11663_c), EC 1.1.1.262
   NAD + 4-(Phosphonooxy)-threonine -> NADH + CO2 + 3-Amino-2-oxopropyl phosphate  (cytosol)
   Genes: rhj:HZY79_12550

28. Protein N6 Octanoyl Lysine Sulfur Sulfurtransferase (rxn31528_c)
   2 S + S-Adenosyl-L-methionine + Protein N6-(octanoyl)lysine <-> 5'-Deoxyadenosine + Protein N6-(lipoyl)lysine + L-Methionine + H+  (cytosol)
   Genes: amy:ADJ76_03615

29. Cyanoglycoside glucohydrolase (rxn32425_c), EC 3.2.1.21
   Cyanoglycoside + H2O <-> Cyanohydrin + D-Glucose  (cytosol)
   Genes: now:GBF35_11770

30. B-Galactosidase (rxn29965_c), EC 3.2.1.108, 3.2.1.23
   D-Glucose + Galactose -> LACT + H2O  (cytosol)
   Genes: amy:ADJ76_06880 or amy:ADJ76_00520 or alus:STSP2_02529

31. Cytochrome C Oxidase (rxn33884_c), EC 1.7.2.1, 1.9.3.1
   4 Cytochrome c2+ + O2 + 4 H+ <-> 4 Cytochrome c3+ + 2 H2O  (cytosol)
   Genes: hhy:Halhy_4875

32. 3'(2'),5'-BISPHOSPHATE-NUCLEOTIDASE-RXN (rxn32810_c), EC 3.1.3.7
   Adenosine 3-5-bisphosphate + H2O -> Phosphate + AMP  (cytosol)
   Genes: thef:E1B22_09015 or kst:KSMBR1_2007 or dal:Dalk_2742 or amy:ADJ76_05455

33. O3-Acetyl-L-serine acetate-lyase (adding hydrogen sulfide) (rxn33241_c), EC 2.5.1.47, 2.5.1.49
   H2S2O3 + O-Acetyl-L-serine + trdrd <-> Sulfite + Acetate + H+ + L-Cysteine + trdox  (cytosol)
   Genes: amy:ADJ76_04015

34. Hydrogen Sulfide Nadp Oxidoreductase (rxn31408_c)
   3 H2O + NADP + H2S <-> NADPH + 5 H+ + Sulfite  (cytosol)
   Genes: rpc:RPC_0660

35. CTP:tRNA cytidylyltransferase (rxn16221_c), EC 2.7.7.72
   tRNA with a 3' cytidine + CTP <-> tRNA with a 3' CC + PPi + H+  (cytosol)
   Genes: gfo:GFO_2283

36. ATP:tRNA adenylyltransferase (rxn16223_c), EC 2.7.7.72
   tRNA with a 3' CC + ATP <-> tRNA with a 3' CCA end + PPi + H+  (cytosol)
   Genes: gfo:GFO_2283

37. 2-dehydro-L-idonate:NADP+ 5-oxidoreductase (rxn15833_c), EC 1.1.1.274
   2-Dehydro-D-galactonate + NADP <-> 2,5-diketo-D-gluconate + NADPH + H+  (cytosol)
   Genes: lmoi:VV02_24580 or amy:ADJ76_08755

38. GDP-mannose:D-Glc-beta-(1->4)-Glc-alpha-1-diphospho-ditrans,octacis-undecaprenol 3-alpha-mannosyltransferase (rxn16581_c), EC 2.4.1.252
   D-Glc-beta-(1->4)-Glc-alpha-1-diphospho-ditrans,octacis-undecaprenol + GDP-mannose <-> GDP + D-Man-alpha-(1->3)-D-Glc-beta-(1->4)-D-Glc-alpha-1-diphospho-ditrans,octacis-undecaprenol  (cytosol)
   Genes: sjp:SJA_C2-01960

39. UDP-glucuronate:D-Man-alpha-(1->3)-D-Glc-beta-(1->4)-D-Glc-alpha-1-diphospho-ditrans,octacis-undecaprenol beta-1,2-glucuronyltransferase (rxn16580_c), EC 2.4.1.264
   D-Man-alpha-(1->3)-D-Glc-beta-(1->4)-D-Glc-alpha-1-diphospho-ditrans,octacis-undecaprenol + UDPglucuronate <-> D-GlcA-beta-(1->2)-D-Man-alpha-(1->3)-D-Glc-beta-(1->4)-D-Glc-alpha-1-diphospho-ditrans,octacis-undecaprenol + UDP  (cytosol)
   Genes: aace:A0U92_11530

40. GDP-mannose:GlcA-beta-(1->2)-D-Man-alpha-(1->3)-D-Glc-beta-(1->4)-D-Glc-alpha-1-diphospho-ditrans,octacis-undecaprenol 4-beta-mannosyltransferase (rxn16582_c), EC 2.4.1.251
   GDP-mannose + D-GlcA-beta-(1->2)-D-Man-alpha-(1->3)-D-Glc-beta-(1->4)-D-Glc-alpha-1-diphospho-ditrans,octacis-undecaprenol <-> D-Man-beta-(1,4)- GlcA-beta-(1,2)-D-Man-alpha-(1,3)-D-Glc-beta-(1,4)-Glc-alpha-1-diphosphoundecaprenol + GDP  (cytosol)
   Genes: mik:FOE78_04005

41. Glucose 6-Phosphate Dehydrogenase (G6P-A) (rxn35355_c), EC 1.1.1.49
   NADP + 6-O-phosphonato-alpha-D-glucopyranose <-> NADPH + H+ + 6-phospho-D-glucono-1-5-lactone  (cytosol)
   Genes: amy:ADJ76_03025

42. Dolichyl-phosphate-D-mannose:protein O-D-mannosyltransferase (rxn11590_c), EC 2.4.1.109
   Protein serine + Dolichyl phosphate D-mannose <-> O-D-Mannosylprotein + H+ + Dolichyl phosphate  (cytosol)
   Genes: amy:ADJ76_05860

43. tRNA-guanine:queuine tRNA-ribosyltransferase (rxn06485_c), EC 2.4.2.29
   Base Q + tRNA guanine <-> tRNA queuine + Guanine  (cytosol)
   Genes: amy:ADJ76_03430

44. Alpha-Amylase, Amy3, Putative / 1,4-Alpha-D-Glucan Glucanohydrolase, Putative (rxn31228_c), EC 3.2.1.1
   Starch <-> Dextrin  (cytosol)
   Genes: amy:ADJ76_01210

45. Fructokinase (rxn33497_c), EC 2.7.1.1, 2.7.1.4
   ATP + D-Fructose <-> ADP + H+ + D-fructose-6-phosphate  (cytosol)
   Genes: amy:ADJ76_01110 or amy:ADJ76_02475

46. biotin carboxylase (rxn34708_c), EC 6.3.4.14
   ATP + H2CO3 + Holo-[carboxylase] <-> Carboxybiotin-carboxyl-carrier protein + ADP + Phosphate + H+  (cytosol)
   Genes: amy:ADJ76_03960

47. [enzyme]-S-sulfanylcysteine:tRNA-uridine sulfurtransferase(ATP-hydrolysing) (rxn14132_c), EC 2.8.1.4
   tRNA uridine + C15812 + ATP <-> tRNA containing s2U + C15811 + PPi + AMP  (cytosol)
   Genes: amy:ADJ76_04080

48. diacylglycerol kinase (n-C14:0) (rxn08295_c), EC 2.7.1.107
   1,2-Diacyl-sn-glycerol ditetradecanoyl + ATP <-> 1,2-ditetradecanoyl-sn-glycerol 3-phosphate + ADP  (cytosol)

49. CDP-Diacylglycerol pyrophostatase (n-C14:0) (rxn08200_c), EC 3.6.1.26
   CDP-1,2-ditetradecanoylglycerol + H2O <-> CMP + H+ + 1,2-ditetradecanoyl-sn-glycerol 3-phosphate  (cytosol)

50. Phospholipase A1 (phosphatidate, n-C14:0) (periplasm) (rxn09124_c), EC 3.1.1.32
   H2O + 1,2-ditetradecanoyl-sn-glycerol 3-phosphate <-> Myristic acid + 2-tetradecanoyl-sn-glycerol 3-phosphate + H+  (cytosol)

51. Lysophospholipase L2 (2-acylglycerophosphotidate, n-C14:0) (rxn08818_c), EC 3.1.1.5
   H2O + 2-tetradecanoyl-sn-glycerol 3-phosphate <-> 2 H+ + Glycerol-3-phosphate + Myristic acid  (cytosol)

52. Lysophospholipase L1 (2-acylglycerophosphotidate, n-C18:0) (periplasm) (rxn08801_c), EC 3.1.1.5
   1-octadecanoyl-sn-glycerol 3-phosphate + H2O <-> H+ + Glycerol-3-phosphate + ocdca  (cytosol)

53. Lysophospholipase L2 (2-acylglycerophosphotidate, n-C16:0) (rxn08820_c), EC 3.1.1.5
   2-hexadecanoyl-sn-glycerol 3-phosphate + H2O <-> 2 H+ + Glycerol-3-phosphate + Palmitate  (cytosol)

54. Phosphatidylglycerol synthase (n-C16:0) (rxn09111_c), EC 2.7.8.5
   CDP-1,2-dihexadecanoylglycerol + Glycerol-3-phosphate <-> Phosphatidylglycerophosphate dihexadecanoyl + CMP  (cytosol)

55. Lipid composition (lipid_rxn)
   0.005 Phosphatidylglycerophosphate ditetradecanoyl + 0.005 Diglucosyl-1,2 dimyristoylglycerol + 0.005 Monoglucosyl-1,2 dimyristoylglycerol + 0.005 Phosphatidylglycerophosphate dihexadecanoyl + 0.005 Phosphatidylglycerol dioctadecanoyl + 0.005 Diglucosyl-1,2 dipalmitoylglycerol + 0.005 Monoglucosyl-1,2 dipalmitoylglycerol -> Lipid  (cytosol)

56. Phosphatidylglycerol synthase (n-C14:0) (rxn09109_c), EC 2.7.8.5
   Glycerol-3-phosphate + CDP-1,2-ditetradecanoylglycerol <-> CMP + Phosphatidylglycerophosphate ditetradecanoyl  (cytosol)

57. Phospholipase A1 (phosphatidate, n-C16:0) (periplasm) (rxn09126_c), EC 3.1.1.32
   H2O + 1,2-dihexadecanoyl-sn-glycerol 3-phosphate <-> H+ + Palmitate + 2-hexadecanoyl-sn-glycerol 3-phosphate  (cytosol)

58. Phospholipase A2 (phosphatidate, n-C18:0) (periplasm) (rxn09149_c), EC 3.1.1.4
   H2O + 1,2-dioctadecanoyl-sn-glycerol 3-phosphate <-> 2 H+ + ocdca + 1-octadecanoyl-sn-glycerol 3-phosphate  (cytosol)

59. RXN-10033 (rxn20819_c)
   NH3 + H+ + 5-Dehydroquinate -> 4 H2O + ABEE  (cytosol)

60. Cofactor Pool (cofactor_rxn)
   0.005 BIOT + 0.005 PAN + 0.005 Pyridoxol + 0.005 Folate + 0.005 Nicotinamide + 0.005 ABEE + 0.005 Riboflavin + 0.005 Thiamin + 0.005 Co2+ + 0.005 Mn2+ + 0.005 Mg + 0.005 Na+ + 0.005 Ca2+ + 0.005 Fe2+ + 0.005 K+ + 0.005 Cl- + 0.005 Acetyl-CoA + 0.0005 CoA + 0.0005 FAD + 0.005 NAD + 0.005 NADH + 0.005 NADP + 0.005 NADPH + 0.005 ATP + 0.005 ADP + 0.5 Phosphate + 0.005 PPi + 0.005 GTP + 0.005 GDP -> Cofactor Pool  (cytosol)

61. Fatty acid oxidation (octadecanoate) (rxn10106_c)
   8 NADH + PPi + AMP + 9 Acetyl-CoA + 9 H+ + 8 FADH2 -> ocdca + 8 H2O + ATP + 8 NAD + 9 CoA + 8 FAD  (cytosol)

62. diacylglycerol kinase (n-C16:0) (rxn34879_c), EC 2.7.1.107
   1,2-Diacyl-sn-glycerol dihexadecanoyl + ATP <-> 1,2-dihexadecanoyl-sn-glycerol 3-phosphate + ADP  (cytosol)

63. CDP-Diacylglycerol pyrophostatase (n-C16:0) (rxn08202_c), EC 3.6.1.26
   CDP-1,2-dihexadecanoylglycerol + H2O <-> CMP + H+ + 1,2-dihexadecanoyl-sn-glycerol 3-phosphate  (cytosol)

64. Sodium Pump (rxn18910_c), EC 3.6.3.9, 7.2.2.l
   2 K+ [extracellular] + H2O [extracellular] + ATP [cytosol] + 3 Na+ [extracellular] <-> 2 K+ [cytosol] + ADP [cytosol] + Phosphate [cytosol] + H+ [cytosol] + 3 Na+ [cytosol]

65. L-Arginine,NADPH:oxygen oxidoreductase (nitric-oxide-forming) (rxn00399_c), EC 1.14.13.39
   NADPH + 3 O2 + 2 L-Arginine -> 2 NO + 2 H2O + NADP + H+ + 2 Citrulline  (cytosol)

66. rxn40643_c, EC 1.14.14.47
   4 O2 + 2 L-Arginine + 4 H+ + 3 Reduced-flavodoxins <-> 4 H2O + 2 Citrulline + 2 NO + 3 Oxidized-flavodoxins  (cytosol)

67. Nitrite:Nitrite Oxidoreductase (rxn16597_c), EC 1.7.6.1
   3 Nitrite <-> Nitrate + H2O + H+ + 2 NO  (cytosol)

68. Nitric Oxide,Nad(P)H:Oxygen Oxidoreductase (rxn20769_c), EC 1.14.12.17
   2 O2 + 2 NO + NADH-P-OR-NOP <-> H+ + 2 Nitrate + NAD(P)+  (cytosol)

69. palmitoyl-UDP-glucosyltransferase (monoglucosyl) (rxn10280_c)
   UDP-glucose + 1,2-Diacyl-sn-glycerol dihexadecanoyl <-> Monoglucosyl-1,2 dipalmitoylglycerol + UDP  (cytosol)

70. palmitoyl-UDP-glucosyltransferase (diglucosyl) (rxn10271_c)
   UDP-glucose + Monoglucosyl-1,2 dipalmitoylglycerol <-> Diglucosyl-1,2 dipalmitoylglycerol + UDP  (cytosol)

71. DNA replication (dna_rxn)
   dATP + 0.5 dCTP + TTP + 0.5 dGTP + 4 ATP + H2O -> DNA replication + 4 ADP + 4 Phosphate + PPi  (cytosol)

72. Deoxycytidine kinase (rxn38868_c), EC 2.7.1.74
   ATP + Deoxycytidine -> H+ + dCMP + dGDP  (cytosol)

73. L-Aspartate:ammonia ligase (ADP-forming) (rxn00339_c), EC 6.3.1.4
   ATP + NH3 + L-Aspartate -> L-Asparagine + ADP + Phosphate + H+  (cytosol)

74. protoporphyrinogen oxidase (anaerobic) (rxn09180_c), EC 1.3.3.4
   3 Fumarate + ProtoporphyrinogenIX <-> 3 Succinate + Protoporphyrin  (cytosol)

75. myristoyl-UDP-glucosyltransferase (monoglucosyl) (rxn10281_c)
   UDP-glucose + 1,2-Diacyl-sn-glycerol ditetradecanoyl <-> UDP + Monoglucosyl-1,2 dimyristoylglycerol  (cytosol)

76. myristoyl-UDP-glucosyltransferase (diglucosyl) (rxn10272_c)
   UDP-glucose + Monoglucosyl-1,2 dimyristoylglycerol <-> UDP + Diglucosyl-1,2 dimyristoylglycerol  (cytosol)

77. Fatty acid oxidation (n-C16:0) (rxn10104_c)
   7 NADH + PPi + AMP + 8 Acetyl-CoA + 8 H+ + 7 FADH2 -> 7 H2O + ATP + 7 NAD + 8 CoA + 7 FAD + Palmitate  (cytosol)

78. Fatty acid oxidation (tetradecanoate) (rxn10105_c)
   6 NADH + PPi + AMP + 7 Acetyl-CoA + 7 H+ + 6 FADH2 -> 6 H2O + ATP + 6 NAD + 7 CoA + 6 FAD + Myristic acid  (cytosol)

79. RNA transcription (rna_rxn)
   0.5 CTP + 0.5 UTP + 2 ATP + 0.5 GTP + H2O -> RNA transcription + 2 ADP + 2 Phosphate + PPi  (cytosol)

80. cardiolipin hydrolase (periplasm, n-C18:0) (rxn08224_c)
   cardiolipin tetraoctadecanoyl + H2O <-> 1,2-dioctadecanoyl-sn-glycerol 3-phosphate + Phosphatidylglycerol dioctadecanoyl  (cytosol)

81. cardiolipin synthase (periplasmic, n-C18:0) (rxn08231_c)
   2 Phosphatidylglycerol dioctadecanoyl <-> Glycerol + cardiolipin tetraoctadecanoyl  (cytosol)

Genes: amy:ADJ76_03385, ntp:CRH09_11370, amy:ADJ76_05910, amy:ADJ76_06285, acp:A2cp1_3625, scl:sce1764, msd:MYSTI_04949, din:Selin_2550, pcay:FRD00_14370, hax:BALOs_2501, mbu:Mbur_1899, cpaf:C6V80_04745, wsu:WS0344, nde:NIDE0411, azz:DEW08_13305, rey:O5Y_00635, pmob:HG718_01310, brc:BCCGELA001_32535, pacd:EGX94_02510, mro:MROS_1678, cpo:COPRO5265_0933, tsi:TSIB_1299, thg:TCELL_1277, lagg:B0E33_10030, pcay:FRD00_09620, aace:A0U92_11530, cbb:CLD_1430, micg:GJV80_20440, sala:ESZ53_09815, bwd:CT694_28160, amy:ADJ76_01835, amy:ADJ76_01830, hha:Hhal_1602, amy:ADJ76_04610, bcz:BCE33L3128, amy:ADJ76_07975, dat:HRM2_16600, fki:FK004_05220, amy:ADJ76_06880, amy:ADJ76_00520, alus:STSP2_02529, bbt:BBta_1068, amy:ADJ76_00720, amy:ADJ76_04585, ag:AAC45415, amy:ADJ76_05295, amy:ADJ76_01305, amy:ADJ76_03210, amy:ADJ76_03910, rhj:HZY79_12550, amy:ADJ76_03635, amy:ADJ76_03615, now:GBF35_11770, hhy:Halhy_4875, thef:E1B22_09015, kst:KSMBR1_2007, dal:Dalk_2742, amy:ADJ76_05455, amy:ADJ76_04015, rpc:RPC_0660, gfo:GFO_2283, amy:ADJ76_05905, lmoi:VV02_24580, amy:ADJ76_08755, sjp:SJA_C2-01960, amy:ADJ76_03025, amy:ADJ76_05860, amy:ADJ76_03430, amy:ADJ76_01210, amy:ADJ76_01110, amy:ADJ76_02475, mik:FOE78_04005, amy:ADJ76_03960, amy:ADJ76_04080